Pathway: Sulfoquinovose metabolism - Afipia carboxydohydrogena
KEGG pathway pcax00566
Organism: Afipia carboxydohydrogena (Prokaryotes > Bacteria > Alphaproteobacteria > Afipia)
Derived from the reference map by orthology, which does not show that the pathway is active here.

## Reactions
  Links (S)-3-Sulfolactate and 3-Sulfopyruvate. (S)-3-Sulfolactate + NAD+ <=> 3-Sulfopyruvate + NADH + H+ (R05693, EC 1.1.1.310). Catalysed by (S)-sulfolactate dehydrogenase: AFIC_002274.
  (2R)-3-Sulfolactate <=> 3-Sulfopyruvate. (2R)-3-Sulfolactate + NAD+ <=> 3-Sulfopyruvate + NADH + H+ (R07136, EC 1.1.1.37). Catalysed by malate dehydrogenase: mdh (AFIC_003066).
  Links (2R)-3-Sulfolactate and 3-Sulfopyruvate. (2R)-3-Sulfolactate + NADP+ <=> 3-Sulfopyruvate + NADPH + H+ (R07137, EC 1.1.1.338). Catalysed by (2R)-3-sulfolactate dehydrogenase (NADP+): AFIC_002273.
  Links (2R)-3-Sulfolactate and Pyruvate. (2R)-3-Sulfolactate <=> Pyruvate + HSO3- (R07633, EC 4.4.1.24). Catalysed by (2R)-sulfolactate sulfo-lyase subunit alpha: AFIC_002276; (2R)-sulfolactate sulfo-lyase subunit beta: AFIC_002275.
